A KEGG organism pathway
Organism: Agaricus bisporus var. burnettii JB137-S8 (Eukaryotes > Fungi > Basidiomycetes > Agaricomycetes)
The steps and any description are KEGG's general ones. This genome's genes are matched to them by orthology.

[Reaction sequence 1 (genes listed for only part of it)]
(1) 1-Phosphatidyl-D-myo-inositol => 1-Phosphatidyl-1D-myo-inositol 4-phosphate. ATP + 1-Phosphatidyl-D-myo-inositol <=> ADP + 1-Phosphatidyl-1D-myo-inositol 4-phosphate (R03361, EC 2.7.1.67). Catalysed by phosphatidylinositol 4-kinase A: AGABI1DRAFT_117967 (AGABI1DRAFT117967); phosphatidylinositol 4-kinase type 2: AGABI1DRAFT_37915 (AGABI1DRAFT37915); phosphatidylinositol 4-kinase B: AGABI1DRAFT_118113 (AGABI1DRAFT118113).
(2) 1-Phosphatidyl-1D-myo-inositol 4-phosphate => 1-Phosphatidyl-D-myo-inositol 4,5-bisphosphate. ATP + 1-Phosphatidyl-1D-myo-inositol 4-phosphate <=> ADP + 1-Phosphatidyl-D-myo-inositol 4,5-bisphosphate (R03469, EC 2.7.1.68). Catalysed by 1-phosphatidylinositol-4-phosphate 5-kinase: AGABI1DRAFT_20563 (AGABI1DRAFT20563).
(3) 1-Phosphatidyl-D-myo-inositol 4,5-bisphosphate => D-myo-Inositol 1,4,5-trisphosphate. 1-Phosphatidyl-D-myo-inositol 4,5-bisphosphate + H2O <=> D-myo-Inositol 1,4,5-trisphosphate + 1,2-Diacyl-sn-glycerol (R03435, EC 3.1.4.11). Catalysed by phosphatidylinositol phospholipase C, delta: AGABI1DRAFT_129320 (AGABI1DRAFT129320), AGABI1DRAFT_131468 (AGABI1DRAFT131468), AGABI1DRAFT_72480 (AGABI1DRAFT72480).
(4) D-myo-Inositol 1,4,5-trisphosphate => 1D-myo-Inositol 1,3,4,5-tetrakisphosphate. Reaction R03433. No gene is listed for this step.

[Reaction sequence 2 (genes listed for only part of it)]
(1) 1D-myo-Inositol 1,3,4-trisphosphate => 1D-myo-Inositol 1,3,4,6-tetrakisphosphate. Reaction R03429. No gene is listed for this step.
(2) 1D-myo-Inositol 1,3,4,6-tetrakisphosphate => 1D-myo-Inositol 1,3,4,5,6-pentakisphosphate. ATP + 1D-myo-Inositol 1,3,4,6-tetrakisphosphate <=> ADP + 1D-myo-Inositol 1,3,4,5,6-pentakisphosphate (R03478, EC 2.7.1.140). Catalysed by inositol-polyphosphate multikinase: AGABI1DRAFT_121474 (AGABI1DRAFT121474).
(3) 1D-myo-Inositol 1,3,4,5,6-pentakisphosphate => Phytic acid. Phytic acid + ADP <=> 1D-myo-Inositol 1,3,4,5,6-pentakisphosphate + ATP (R05202, EC 2.7.1.158). Catalysed by inositol-pentakisphosphate 2-kinase: AGABI1DRAFT_35200 (AGABI1DRAFT35200).

[Further reactions]
1D-myo-Inositol 3-phosphate => myo-Inositol. 1D-myo-Inositol 3-phosphate + H2O <=> myo-Inositol + Orthophosphate (R01187, EC 3.1.3.25). Catalysed by myo-inositol-1(or 4)-monophosphatase: AGABI1DRAFT_31317 (AGABI1DRAFT31317).
1-Phosphatidyl-D-myo-inositol => Inositol 1-phosphate. 1-Phosphatidyl-D-myo-inositol + H2O <=> Inositol 1-phosphate + 1,2-Diacyl-sn-glycerol (R03332, EC 3.1.4.11, 4.6.1.13). Catalysed by 1-phosphatidylinositol phosphodiesterase: AGABI1DRAFT_104838 (AGABI1DRAFT104838), AGABI1DRAFT_121976 (AGABI1DRAFT121976); phosphatidylinositol phospholipase C, delta: AGABI1DRAFT_129320, AGABI1DRAFT_131468, AGABI1DRAFT_72480.
Inositol 1-phosphate => myo-Inositol. Inositol 1-phosphate + H2O <=> myo-Inositol + Orthophosphate (R01185, EC 3.1.3.25). Catalysed by myo-inositol-1(or 4)-monophosphatase: AGABI1DRAFT_31317.
3-Oxopropanoate => Acetyl-CoA. 3-Oxopropanoate + CoA + NAD+ <=> Acetyl-CoA + CO2 + NADH + H+ (R00705, EC 1.2.1.18, 1.2.1.27). Catalysed by malonate-semialdehyde dehydrogenase (acetylating) / methylmalonate-semialdehyde dehydrogenase: AGABI1DRAFT_110209 (AGABI1DRAFT110209).
3-Oxopropanoate => Acetyl-CoA. 3-Oxopropanoate + CoA + NADP+ <=> Acetyl-CoA + CO2 + NADPH + H+ (R00706, EC 1.2.1.18). Catalysed by malonate-semialdehyde dehydrogenase (acetylating) / methylmalonate-semialdehyde dehydrogenase: AGABI1DRAFT_110209.
Glycerone phosphate => D-Glyceraldehyde 3-phosphate. D-Glyceraldehyde 3-phosphate <=> Glycerone phosphate (R01015, EC 5.3.1.1). Catalysed by triosephosphate isomerase (TIM): AGABI1DRAFT_115036 (AGABI1DRAFT115036).
myo-Inositol => D-Glucuronate. myo-Inositol + Oxygen <=> D-Glucuronate + H2O (R01184, EC 1.13.99.1). Catalysed by inositol oxygenase: AGABI1DRAFT_116583 (AGABI1DRAFT116583), AGABI1DRAFT_123262 (AGABI1DRAFT123262).
myo-Inositol => 1-Phosphatidyl-D-myo-inositol. CDP-diacylglycerol + myo-Inositol <=> CMP + 1-Phosphatidyl-D-myo-inositol (R01802, EC 2.7.8.11). Catalysed by CDP-diacylglycerol--inositol 3-phosphatidyltransferase: AGABI1DRAFT_111328 (AGABI1DRAFT111328).
1-Phosphatidyl-D-myo-inositol => 1-Phosphatidyl-1D-myo-inositol 3-phosphate. ATP + 1-Phosphatidyl-D-myo-inositol <=> ADP + 1-Phosphatidyl-1D-myo-inositol 3-phosphate (R03362, EC 2.7.1.137). Catalysed by phosphatidylinositol 3-kinase: AGABI1DRAFT_75039 (AGABI1DRAFT75039).
1-Phosphatidyl-1D-myo-inositol 3-phosphate => 1-Phosphatidyl-D-myo-inositol. 1-Phosphatidyl-1D-myo-inositol 3-phosphate + H2O <=> 1-Phosphatidyl-D-myo-inositol + Orthophosphate (R03363, EC 3.1.3.67). Catalysed by phosphatidylinositol-3,4,5-trisphosphate 3-phosphatase and dual-specificity protein phosphatase PTEN: AGABI1DRAFT_123067 (AGABI1DRAFT123067).
Phosphatidylinositol-3,4,5-trisphosphate => 1-Phosphatidyl-D-myo-inositol 4,5-bisphosphate. Phosphatidylinositol-3,4,5-trisphosphate + H2O <=> 1-Phosphatidyl-D-myo-inositol 4,5-bisphosphate + Orthophosphate (R04513, EC 3.1.3.67). Catalysed by phosphatidylinositol-3,4,5-trisphosphate 3-phosphatase and dual-specificity protein phosphatase PTEN: AGABI1DRAFT_123067.
1-Phosphatidyl-D-myo-inositol 4,5-bisphosphate => 1-Phosphatidyl-1D-myo-inositol 4-phosphate. 1-Phosphatidyl-D-myo-inositol 4,5-bisphosphate + H2O <=> 1-Phosphatidyl-1D-myo-inositol 4-phosphate + Orthophosphate (R04404, EC 3.1.3.36). Catalysed by inositol polyphosphate 5-phosphatase INPP5B/F: AGABI1DRAFT_101055 (AGABI1DRAFT101055); synaptojanin: AGABI1DRAFT_127695 (AGABI1DRAFT127695).
1-Phosphatidyl-1D-myo-inositol 3-phosphate => 1-Phosphatidyl-1D-myo-inositol 3,5-bisphosphate. ATP + 1-Phosphatidyl-1D-myo-inositol 3-phosphate <=> ADP + 1-Phosphatidyl-1D-myo-inositol 3,5-bisphosphate (R05802, EC 2.7.1.150). Catalysed by 1-phosphatidylinositol-3-phosphate 5-kinase: AGABI1DRAFT_124322 (AGABI1DRAFT124322), AGABI1DRAFT_80588 (AGABI1DRAFT80588).
1-Phosphatidyl-1D-myo-inositol 3,5-bisphosphate => 1-Phosphatidyl-1D-myo-inositol 5-phosphate. 1-Phosphatidyl-1D-myo-inositol 3,5-bisphosphate + H2O <=> 1-Phosphatidyl-1D-myo-inositol 5-phosphate + Orthophosphate (R10928, EC 3.1.3.95). Catalysed by myotubularin-related protein 6/7/8: AGABI1DRAFT_52558 (AGABI1DRAFT52558).
Phosphatidylinositol-3,4,5-trisphosphate => 1-Phosphatidyl-1D-myo-inositol 3,4-bisphosphate. Phosphatidylinositol-3,4,5-trisphosphate + H2O <=> 1-Phosphatidyl-1D-myo-inositol 3,4-bisphosphate + Orthophosphate (R09827, EC 3.1.3.36). Catalysed by inositol polyphosphate 5-phosphatase INPP5B/F: AGABI1DRAFT_101055; synaptojanin: AGABI1DRAFT_127695.
1-Phosphatidyl-1D-myo-inositol 3,5-bisphosphate => 1-Phosphatidyl-1D-myo-inositol 3-phosphate. 1-Phosphatidyl-1D-myo-inositol 3,5-bisphosphate + H2O <=> 1-Phosphatidyl-1D-myo-inositol 3-phosphate + Orthophosphate (R12124, EC 3.1.3.-). Catalysed by phosphatidylinositol 3,5-bisphosphate 5-phosphatase: AGABI1DRAFT_132740 (AGABI1DRAFT132740).
1-Phosphatidyl-1D-myo-inositol 4-phosphate => 1-Phosphatidyl-D-myo-inositol. 1-Phosphatidyl-1D-myo-inositol 4-phosphate + H2O <=> 1-Phosphatidyl-D-myo-inositol + Orthophosphate (R11680, EC 3.1.3.-). Catalysed by phosphatidylinositol 4-phosphatase: AGABI1DRAFT_110130 (AGABI1DRAFT110130); phosphatidylinositol 4-phosphatase: AGABI1DRAFT_124923 (AGABI1DRAFT124923).
myo-Inositol 4-phosphate => myo-Inositol. myo-Inositol 4-phosphate + H2O <=> myo-Inositol + Orthophosphate (R01186, EC 3.1.3.25). Catalysed by myo-inositol-1(or 4)-monophosphatase: AGABI1DRAFT_31317.
D-myo-Inositol 1,4,5-trisphosphate => 1D-myo-Inositol 1,4,5,6-tetrakisphosphate. ATP + D-myo-Inositol 1,4,5-trisphosphate <=> ADP + 1D-myo-Inositol 1,4,5,6-tetrakisphosphate (R05800, EC 2.7.1.151). Catalysed by inositol-polyphosphate multikinase: AGABI1DRAFT_121474.
1D-myo-Inositol 1,4,5,6-tetrakisphosphate => 1D-myo-Inositol 1,3,4,5,6-pentakisphosphate. ATP + 1D-myo-Inositol 1,4,5,6-tetrakisphosphate <=> ADP + 1D-myo-Inositol 1,3,4,5,6-pentakisphosphate (R05801, EC 2.7.1.151). Catalysed by inositol-polyphosphate multikinase: AGABI1DRAFT_121474.
Phytic acid => 1-Diphosinositol pentakisphosphate. ATP + Phytic acid <=> ADP + 1-Diphosinositol pentakisphosphate (R05799, EC 2.7.4.24). Catalysed by inositol-hexakisphosphate/diphosphoinositol-pentakisphosphate 1-kinase: AGABI1DRAFT_99912 (AGABI1DRAFT99912).
1-Diphosinositol pentakisphosphate => 1D-myo-Inositol 1,5-bis(diphosphate) 2,3,4,6-tetrakisphosphate. ATP + 1-Diphosinositol pentakisphosphate <=> ADP + 1D-myo-Inositol 1,5-bis(diphosphate) 2,3,4,6-tetrakisphosphate (R10548, EC 2.7.4.21). Catalysed by inositol-hexakisphosphate 5-kinase: AGABI1DRAFT_128122 (AGABI1DRAFT128122).
Phytic acid => 5-PP-InsP5. ATP + Phytic acid <=> ADP + 5-PP-InsP5 (R09087, EC 2.7.4.21). Catalysed by inositol-hexakisphosphate 5-kinase: AGABI1DRAFT_128122.
5-PP-InsP5 => 1D-myo-Inositol 1,5-bis(diphosphate) 2,3,4,6-tetrakisphosphate. ATP + 5-PP-InsP5 <=> ADP + 1D-myo-Inositol 1,5-bis(diphosphate) 2,3,4,6-tetrakisphosphate (R08964, EC 2.7.4.24). Catalysed by inositol-hexakisphosphate/diphosphoinositol-pentakisphosphate 1-kinase: AGABI1DRAFT_99912.
D-Glucose 6-phosphate <=> 1D-myo-Inositol 3-phosphate (R07324, EC 5.5.1.4). Catalysed by myo-inositol-1-phosphate synthase: AGABI1DRAFT_113031 (AGABI1DRAFT113031).

The pathway described above: Inositol phosphate metabolism - Agaricus bisporus var. burnettii JB137-S8
KEGG pathway abp00562
Class: Metabolism > Carbohydrate metabolism
